# Exopolysaccharide biosynthesis - Pseudomonas defluvii
KEGG pathway pdeu00543
Organism: Pseudomonas defluvii (Prokaryotes > Bacteria > other Gammaproteobacteria > Pseudomonas)
The steps and any description are KEGG's general ones. This genome's genes are matched to them by orthology.
Only part of this genome's gene assignments is listed here.
Class: Metabolism > Glycan biosynthesis and metabolism

Genes
QEP73_14590: glycosyltransferase [K19290; EC 2.4.1.33]
QEP73_14560: alginate O-acetyltransferase AlgF [K19296]
